# Carubv10011394m.g targets

Organism: Capsella rubella
Source: PlantRegMap
Method: promoter motif matches that lie in conserved elements or pass the FunTFBS conservation filter

Targets with a functional binding site (FunTFBS) (136):
Carubv10007262m.g, Carubv10019062m.g, Carubv10007425m.g, Carubv10020842m.g, Carubv10025113m.g, Carubv10017083m.g, Carubv10019401m.g, Carubv10001670m.g, Carubv10004013m.g, Carubv10000715m.g, Carubv10013045m.g, Carubv10005814m.g, Carubv10015628m.g, Carubv10027793m.g, Carubv10005928m.g, Carubv10014974m.g, Carubv10005236m.g, Carubv10004980m.g, Carubv10004734m.g, Carubv10003214m.g, Carubv10000921m.g, Carubv10018334m.g, Carubv10002266m.g, Carubv10026784m.g, Carubv10013873m.g,
Carubv10018397m.g, Carubv10023136m.g, Carubv10004592m.g, Carubv10004216m.g, Carubv10009235m.g, Carubv10001748m.g, Carubv10007214m.g, Carubv10006848m.g, Carubv10004266m.g, Carubv10018144m.g, Carubv10015463m.g, Carubv10026220m.g, Carubv10010973m.g, Carubv10000508m.g, Carubv10010492m.g, Carubv10022292m.g, Carubv10002932m.g, Carubv10015068m.g, Carubv10019440m.g, Carubv10013792m.g, Carubv10023130m.g, Carubv10001475m.g, Carubv10010431m.g, Carubv10006303m.g, Carubv10021714m.g,
Carubv10009047m.g, Carubv10027547m.g, Carubv10005217m.g, Carubv10007866m.g, Carubv10016892m.g, Carubv10006870m.g, Carubv10016866m.g, Carubv10020288m.g, Carubv10021035m.g, Carubv10024144m.g, Carubv10011666m.g, Carubv10005959m.g, Carubv10001131m.g, Carubv10025368m.g, Carubv10018670m.g, Carubv10015230m.g, Carubv10002138m.g, Carubv10013332m.g, Carubv10014736m.g, Carubv10012726m.g, Carubv10022219m.g, Carubv10026552m.g, Carubv10019322m.g, Carubv10014812m.g, Carubv10026370m.g,
Carubv10020107m.g, Carubv10017635m.g, Carubv10002165m.g, Carubv10002605m.g, Carubv10028256m.g, Carubv10005203m.g, Carubv10024414m.g, Carubv10003052m.g, Carubv10019038m.g, Carubv10019743m.g, Carubv10000114m.g, Carubv10022801m.g, Carubv10004952m.g, Carubv10018795m.g, Carubv10022573m.g, Carubv10012376m.g, Carubv10013763m.g, Carubv10024197m.g, Carubv10018988m.g, Carubv10010043m.g, Carubv10009421m.g, Carubv10023037m.g, Carubv10018788m.g, Carubv10022005m.g, Carubv10010290m.g,
Carubv10001598m.g, Carubv10015239m.g, Carubv10021692m.g, Carubv10000310m.g, Carubv10023378m.g, Carubv10019607m.g, Carubv10018930m.g, Carubv10020320m.g, Carubv10005400m.g, Carubv10023780m.g, Carubv10005423m.g, Carubv10006962m.g, Carubv10005890m.g, Carubv10024267m.g, Carubv10004368m.g, Carubv10009878m.g, Carubv10026817m.g, Carubv10022177m.g, Carubv10000193m.g, Carubv10026035m.g, Carubv10016193m.g, Carubv10023254m.g, Carubv10008996m.g, Carubv10007097m.g, Carubv10019871m.g,
Carubv10017752m.g, Carubv10016134m.g, Carubv10005720m.g, Carubv10015672m.g, Carubv10009233m.g, Carubv10023022m.g, Carubv10022183m.g, Carubv10027659m.g, Carubv10000915m.g, Carubv10009669m.g, Carubv10002752m.g

Targets with a motif in a conserved element (647):
Carubv10027089m.g, Carubv10028225m.g, Carubv10021904m.g, Carubv10005607m.g, Carubv10024708m.g, Carubv10001292m.g, Carubv10013138m.g, Carubv10003659m.g, Carubv10012901m.g, Carubv10008222m.g, Carubv10021823m.g, Carubv10010502m.g, Carubv10012119m.g, Carubv10025576m.g, Carubv10023978m.g, Carubv10010366m.g, Carubv10025642m.g, Carubv10019438m.g, Carubv10007659m.g, Carubv10019345m.g, Carubv10006222m.g, Carubv10016894m.g, Carubv10003537m.g, Carubv10019058m.g, Carubv10025965m.g,
Carubv10015369m.g, Carubv10017228m.g, Carubv10012140m.g, Carubv10006989m.g, Carubv10010647m.g, Carubv10024338m.g, Carubv10026253m.g, Carubv10018618m.g, Carubv10012642m.g, Carubv10020556m.g, Carubv10007717m.g, Carubv10002693m.g, Carubv10008744m.g, Carubv10013317m.g, Carubv10016650m.g, Carubv10015283m.g, Carubv10028282m.g, Carubv10011522m.g, Carubv10012574m.g, Carubv10019135m.g, Carubv10000850m.g, Carubv10006423m.g, Carubv10004275m.g, Carubv10026566m.g, Carubv10013665m.g,
Carubv10020093m.g, Carubv10021583m.g, Carubv10025814m.g, Carubv10025754m.g, Carubv10019163m.g, Carubv10013969m.g, Carubv10023901m.g, Carubv10000854m.g, Carubv10002465m.g, Carubv10007089m.g, Carubv10000091m.g, Carubv10027633m.g, Carubv10025942m.g, Carubv10020570m.g, Carubv10021643m.g, Carubv10001638m.g, Carubv10018785m.g, Carubv10024953m.g, Carubv10017450m.g, Carubv10016186m.g, Carubv10024696m.g, Carubv10013704m.g, Carubv10028693m.g, Carubv10012753m.g, Carubv10011013m.g,
Carubv10008144m.g, Carubv10005666m.g, Carubv10002053m.g, Carubv10010893m.g, Carubv10000502m.g, Carubv10012791m.g, Carubv10016352m.g, Carubv10027020m.g, Carubv10001381m.g, Carubv10004196m.g, Carubv10003245m.g, Carubv10005019m.g, Carubv10020995m.g, Carubv10003501m.g, Carubv10019578m.g, Carubv10026810m.g, Carubv10011814m.g, Carubv10010935m.g, Carubv10015321m.g, Carubv10024983m.g, Carubv10016173m.g, Carubv10020816m.g, Carubv10016843m.g, Carubv10003804m.g, Carubv10003068m.g,
Carubv10025217m.g, Carubv10019591m.g, Carubv10011993m.g, Carubv10012357m.g, Carubv10014458m.g, Carubv10020963m.g, Carubv10003331m.g, Carubv10004990m.g, Carubv10007809m.g, Carubv10006420m.g, Carubv10001090m.g, Carubv10007967m.g, Carubv10002719m.g, Carubv10019617m.g, Carubv10005371m.g, Carubv10017306m.g, Carubv10002095m.g, Carubv10011526m.g, Carubv10024915m.g, Carubv10018163m.g, Carubv10015721m.g, Carubv10005386m.g, Carubv10011251m.g, Carubv10019398m.g, Carubv10028313m.g,
Carubv10012765m.g, Carubv10021008m.g, Carubv10005980m.g, Carubv10003974m.g, Carubv10026960m.g, Carubv10027202m.g, Carubv10017095m.g, Carubv10003383m.g, Carubv10006934m.g, Carubv10015237m.g, Carubv10014922m.g, Carubv10014258m.g, Carubv10013220m.g, Carubv10010263m.g, Carubv10002409m.g, Carubv10011574m.g, Carubv10016049m.g, Carubv10015559m.g, Carubv10027999m.g, Carubv10012543m.g, Carubv10001448m.g, Carubv10009874m.g, Carubv10028628m.g, Carubv10009480m.g, Carubv10015551m.g,
Carubv10014243m.g, Carubv10014117m.g, Carubv10024108m.g, Carubv10021262m.g, Carubv10015136m.g, Carubv10009552m.g, Carubv10018420m.g, Carubv10022666m.g, Carubv10018784m.g, Carubv10006414m.g, Carubv10003595m.g, Carubv10004866m.g, Carubv10012587m.g, Carubv10011609m.g, Carubv10006639m.g, Carubv10013229m.g, Carubv10005699m.g, Carubv10002643m.g, Carubv10013038m.g, Carubv10012007m.g, Carubv10020891m.g, Carubv10005672m.g, Carubv10011929m.g, Carubv10005665m.g, Carubv10006213m.g,
Carubv10006432m.g, Carubv10013780m.g, Carubv10024839m.g, Carubv10021938m.g, Carubv10007228m.g, Carubv10025503m.g, Carubv10027943m.g, Carubv10026768m.g, Carubv10025821m.g, Carubv10000513m.g, Carubv10024503m.g, Carubv10011254m.g, Carubv10024784m.g, Carubv10004100m.g, Carubv10024325m.g, Carubv10011468m.g, Carubv10008762m.g, Carubv10004260m.g, Carubv10023391m.g, Carubv10007833m.g, Carubv10021633m.g, Carubv10027021m.g, Carubv10003322m.g, Carubv10009826m.g, Carubv10005120m.g,
Carubv10011044m.g, Carubv10026047m.g, Carubv10008456m.g, Carubv10015224m.g, Carubv10014611m.g, Carubv10004007m.g, Carubv10022909m.g, Carubv10020327m.g, Carubv10025189m.g, Carubv10001715m.g, Carubv10000242m.g, Carubv10011770m.g, Carubv10003970m.g, Carubv10022593m.g, Carubv10010126m.g, Carubv10017920m.g, Carubv10020733m.g, Carubv10012865m.g, Carubv10028484m.g, Carubv10016636m.g, Carubv10006712m.g, Carubv10014007m.g, Carubv10013336m.g, Carubv10011125m.g, Carubv10016901m.g,
Carubv10023397m.g, Carubv10001127m.g, Carubv10027890m.g, Carubv10021706m.g, Carubv10005064m.g, Carubv10012591m.g, Carubv10010213m.g, Carubv10007526m.g, Carubv10010045m.g, Carubv10019758m.g, Carubv10012232m.g, Carubv10011115m.g, Carubv10000787m.g, Carubv10002425m.g, Carubv10021954m.g, Carubv10022381m.g, Carubv10017115m.g, Carubv10021409m.g, Carubv10004006m.g, Carubv10012970m.g, Carubv10007841m.g, Carubv10001771m.g, Carubv10017483m.g, Carubv10026435m.g, Carubv10018515m.g,
Carubv10009960m.g, Carubv10000393m.g, Carubv10026643m.g, Carubv10001231m.g, Carubv10017007m.g, Carubv10011546m.g, Carubv10020402m.g, Carubv10022887m.g, Carubv10026992m.g, Carubv10007269m.g, Carubv10009141m.g, Carubv10007306m.g, Carubv10022741m.g, Carubv10004127m.g, Carubv10008965m.g, Carubv10015464m.g, Carubv10020370m.g, Carubv10004134m.g, Carubv10012272m.g, Carubv10019246m.g, Carubv10007468m.g, Carubv10004171m.g, Carubv10025350m.g, Carubv10010134m.g, Carubv10027752m.g,
Carubv10014778m.g, Carubv10005706m.g, Carubv10022001m.g, Carubv10019915m.g, Carubv10021728m.g, Carubv10027507m.g, Carubv10016832m.g, Carubv10016153m.g, Carubv10018353m.g, Carubv10017429m.g, Carubv10006853m.g, Carubv10027210m.g, Carubv10015018m.g, Carubv10021625m.g, Carubv10003467m.g, Carubv10018624m.g, Carubv10022799m.g, Carubv10015412m.g, Carubv10009415m.g, Carubv10006267m.g, Carubv10015292m.g, Carubv10001794m.g, Carubv10022797m.g, Carubv10012595m.g, Carubv10015392m.g,
Carubv10009341m.g, Carubv10024189m.g, Carubv10008904m.g, Carubv10014727m.g, Carubv10026670m.g, Carubv10022827m.g, Carubv10020727m.g, Carubv10004506m.g, Carubv10016956m.g, Carubv10019795m.g, Carubv10014981m.g, Carubv10000876m.g, Carubv10027928m.g, Carubv10013801m.g, Carubv10010555m.g, Carubv10027312m.g, Carubv10001831m.g, Carubv10014915m.g, Carubv10007492m.g, Carubv10027393m.g, Carubv10007444m.g, Carubv10012083m.g, Carubv10006999m.g, Carubv10002499m.g, Carubv10027342m.g,
Carubv10006353m.g, Carubv10027800m.g, Carubv10009574m.g, Carubv10012627m.g, Carubv10014601m.g, Carubv10020190m.g, Carubv10010957m.g, Carubv10002381m.g, Carubv10003081m.g, Carubv10011806m.g, Carubv10013539m.g, Carubv10021069m.g, Carubv10015921m.g, Carubv10016187m.g, Carubv10007731m.g, Carubv10014923m.g, Carubv10003743m.g, Carubv10018685m.g, Carubv10000155m.g, Carubv10026763m.g, Carubv10015745m.g, Carubv10000905m.g, Carubv10022083m.g, Carubv10017731m.g, Carubv10003943m.g,
Carubv10014129m.g, Carubv10018417m.g, Carubv10025975m.g, Carubv10011860m.g, Carubv10016082m.g, Carubv10003404m.g, Carubv10013455m.g, Carubv10010331m.g, Carubv10012379m.g, Carubv10015215m.g, Carubv10011475m.g, Carubv10021490m.g, Carubv10001209m.g, Carubv10020482m.g, Carubv10023406m.g, Carubv10014477m.g, Carubv10000488m.g, Carubv10006974m.g, Carubv10014820m.g, Carubv10004719m.g, Carubv10024989m.g, Carubv10013834m.g, Carubv10016591m.g, Carubv10012837m.g, Carubv10015081m.g,
Carubv10028492m.g, Carubv10002626m.g, Carubv10006836m.g, Carubv10003125m.g, Carubv10004417m.g, Carubv10001747m.g, Carubv10012492m.g, Carubv10012856m.g, Carubv10018527m.g, Carubv10009454m.g, Carubv10003049m.g, Carubv10025841m.g, Carubv10008080m.g, Carubv10016081m.g, Carubv10010477m.g, Carubv10006949m.g, Carubv10003584m.g, Carubv10004474m.g, Carubv10021727m.g, Carubv10024019m.g, Carubv10001762m.g, Carubv10028668m.g, Carubv10011989m.g, Carubv10027758m.g, Carubv10011584m.g,
Carubv10023594m.g, Carubv10011364m.g, Carubv10013663m.g, Carubv10019267m.g, Carubv10006593m.g, Carubv10011999m.g, Carubv10010006m.g, Carubv10001437m.g, Carubv10025130m.g, Carubv10023524m.g, Carubv10020869m.g, Carubv10027986m.g, Carubv10026599m.g, Carubv10001313m.g, Carubv10000570m.g, Carubv10012555m.g, Carubv10028063m.g, Carubv10012836m.g, Carubv10009983m.g, Carubv10023410m.g, Carubv10012334m.g, Carubv10008771m.g, Carubv10004473m.g, Carubv10004693m.g, Carubv10009549m.g,
Carubv10022206m.g, Carubv10008775m.g, Carubv10016683m.g, Carubv10026264m.g, Carubv10005317m.g, Carubv10014484m.g, Carubv10010811m.g, Carubv10005772m.g, Carubv10012679m.g, Carubv10022776m.g, Carubv10008574m.g, Carubv10000120m.g, Carubv10018305m.g, Carubv10023125m.g, Carubv10000649m.g, Carubv10013218m.g, Carubv10019957m.g, Carubv10022346m.g, Carubv10011594m.g, Carubv10021491m.g, Carubv10009676m.g, Carubv10005417m.g, Carubv10012759m.g, Carubv10006072m.g, Carubv10020755m.g,
Carubv10002711m.g, Carubv10026939m.g, Carubv10018438m.g, Carubv10009806m.g, Carubv10002253m.g, Carubv10024687m.g, Carubv10002729m.g, Carubv10002810m.g, Carubv10001479m.g, Carubv10019664m.g, Carubv10006494m.g, Carubv10014619m.g, Carubv10008088m.g, Carubv10006719m.g, Carubv10013085m.g, Carubv10007148m.g, Carubv10028379m.g, Carubv10019371m.g, Carubv10017542m.g, Carubv10009346m.g, Carubv10025525m.g, Carubv10000020m.g, Carubv10003760m.g, Carubv10016141m.g, Carubv10012022m.g,
Carubv10022943m.g, Carubv10015867m.g, Carubv10003748m.g, Carubv10003556m.g, Carubv10013966m.g, Carubv10026389m.g, Carubv10000739m.g, Carubv10021099m.g, Carubv10020269m.g, Carubv10007365m.g, Carubv10007623m.g, Carubv10019315m.g, Carubv10001405m.g, Carubv10019825m.g, Carubv10025880m.g, Carubv10020877m.g, Carubv10023133m.g, Carubv10024440m.g, Carubv10005051m.g, Carubv10020889m.g, Carubv10009207m.g, Carubv10004844m.g, Carubv10019199m.g, Carubv10013376m.g, Carubv10003753m.g,
Carubv10023262m.g, Carubv10020528m.g, Carubv10006583m.g, Carubv10015756m.g, Carubv10028073m.g, Carubv10008797m.g, Carubv10023426m.g, Carubv10024523m.g, Carubv10016068m.g, Carubv10018888m.g, Carubv10020646m.g, Carubv10020708m.g, Carubv10005947m.g, Carubv10006910m.g, Carubv10000362m.g, Carubv10018356m.g, Carubv10003172m.g, Carubv10007143m.g, Carubv10024442m.g, Carubv10005866m.g, Carubv10009664m.g, Carubv10017648m.g, Carubv10014716m.g, Carubv10018763m.g, Carubv10003134m.g,
Carubv10002460m.g, Carubv10023588m.g, Carubv10019325m.g, Carubv10005809m.g, Carubv10013361m.g, Carubv10000556m.g, Carubv10013913m.g, Carubv10025883m.g, Carubv10017741m.g, Carubv10025602m.g, Carubv10016242m.g, Carubv10010559m.g, Carubv10005032m.g, Carubv10004830m.g, Carubv10002260m.g, Carubv10003710m.g, Carubv10008238m.g, Carubv10025210m.g, Carubv10015809m.g, Carubv10014115m.g, Carubv10012635m.g, Carubv10002828m.g, Carubv10015020m.g, Carubv10013897m.g, Carubv10014934m.g,
Carubv10018699m.g, Carubv10023003m.g, Carubv10004686m.g, Carubv10003758m.g, Carubv10009922m.g, Carubv10022485m.g, Carubv10025464m.g, Carubv10020692m.g, Carubv10028649m.g, Carubv10019094m.g, Carubv10002217m.g, Carubv10004694m.g, Carubv10003486m.g, Carubv10003673m.g, Carubv10012312m.g, Carubv10028008m.g, Carubv10024612m.g, Carubv10011014m.g, Carubv10014927m.g, Carubv10023358m.g, Carubv10022021m.g, Carubv10010994m.g, Carubv10028453m.g, Carubv10001175m.g, Carubv10026076m.g,
Carubv10004669m.g, Carubv10022653m.g, Carubv10027747m.g, Carubv10009998m.g, Carubv10018271m.g, Carubv10003763m.g, Carubv10009254m.g, Carubv10021841m.g, Carubv10027640m.g, Carubv10016997m.g, Carubv10022866m.g, Carubv10009701m.g, Carubv10002142m.g, Carubv10001790m.g, Carubv10027703m.g, Carubv10022961m.g, Carubv10016172m.g, Carubv10027001m.g, Carubv10000633m.g, Carubv10006355m.g, Carubv10016818m.g, Carubv10012760m.g, Carubv10006092m.g, Carubv10012377m.g, Carubv10024018m.g,
Carubv10021608m.g, Carubv10009762m.g, Carubv10005749m.g, Carubv10014464m.g, Carubv10004605m.g, Carubv10002580m.g, Carubv10023206m.g, Carubv10010323m.g, Carubv10009715m.g, Carubv10016640m.g, Carubv10015149m.g, Carubv10026995m.g, Carubv10026036m.g, Carubv10012862m.g, Carubv10008166m.g, Carubv10012846m.g, Carubv10019674m.g, Carubv10017646m.g, Carubv10000923m.g, Carubv10010339m.g, Carubv10002570m.g, Carubv10013146m.g, Carubv10003931m.g, Carubv10018949m.g, Carubv10008247m.g,
Carubv10013899m.g, Carubv10004311m.g, Carubv10028617m.g, Carubv10018752m.g, Carubv10004023m.g, Carubv10008251m.g, Carubv10028392m.g, Carubv10010178m.g, Carubv10011954m.g, Carubv10016274m.g, Carubv10012617m.g, Carubv10009437m.g, Carubv10003389m.g, Carubv10003401m.g, Carubv10000826m.g, Carubv10028459m.g, Carubv10015382m.g, Carubv10006608m.g, Carubv10014913m.g, Carubv10024001m.g, Carubv10010118m.g, Carubv10003169m.g
